Enzyme: Stk38l
Organism: Rattus norvegicus (translated from human by orthology)
Modification: phosphorylation

Substrates and sites (the sources may list a subunit or partner of the modifying enzyme):
- C0JPT7: Ser2144 [REACH, SIGNOR, Sparser; PMID 30568657, 33330471, 34207234]
- Rab3ip: Ser272 [HPRD, PhosphoSite]
- Yap1: Ser112 [PhosphoSite]; Ser127 [PhosphoSite]; Ser363 [PhosphoSite]